Oxidative phosphorylation in Corticimicrobacter populi

Class: Energy metabolism. Proteins placed by automatic annotation (unreviewed entries).

Member: cytochrome-c oxidase (EC 7.1.1.9). Genes: ccoN (DD235_07610, A0A2V1K1X9)
  4 Fe(II)-[cytochrome c] + O2 + 8 H(+)(in) = 4 Fe(III)-[cytochrome c] + 2 H2O + 4 H(+)(out) [RHEA:11436]
Other members. Genes: ccoP (DD235_07625, A0A2V1JZ38)
